Organism: Micromonospora inaquosa. Proteins placed by automatic annotation (unreviewed entries).

Member: UDP-glucose--hexose-1-phosphate uridylyltransferase (EC 2.7.7.12). Genes: galT (DLJ59_17755, A0A3N9WLN0)
  alpha-D-galactose 1-phosphate + UDP-alpha-D-glucose = alpha-D-glucose 1-phosphate + UDP-alpha-D-galactose [RHEA:13989]
Member: UDP-glucose 4-epimerase (EC 5.1.3.2). Genes: galE (DLJ59_04480, A0A3N9X0K0)
  UDP-alpha-D-glucose = UDP-alpha-D-galactose [RHEA:22168]

Pathway: galactose metabolism (carbohydrate metabolism) in Micromonospora inaquosa.
